Various types of N-glycan biosynthesis in Pan troglodytes
Subsystem of Path2Models BMID000000141799, a genome-scale metabolic model of Pan troglodytes. It holds 16 reactions and 29 genes.
The model assigns no subsystems; reactions are grouped by the KEGG pathway of their KEGG reaction, so a group may be only a fragment of its pathway. Arrows are two-way because the pipeline did not curate directions.

- 2 UDP + MNXM9272 <-> 2 UDP-alpha-D-galactose + MNXM9279 in the intracellular. UDP-galactose:N-acetyl-beta-D-glucosaminylglycopeptide beta-1,4-galactosyltransferase (EC 2.4.1.38), encoded by B4GALT1 or B4GALT2 or B4GALT3.
- GDP-beta-L-fucose(2-) + MNXM4136 <-> GDP(2-) + MNXM9279 in the intracellular. MNXR59989_i (EC 2.4.1.68), encoded by FUT8.
- GDP(2-) + alpha-D-Mannosyl-beta-D-mannosyl-diacetylchitobiosyldiphosphodolichol <-> beta-D-Mannosyldiacetylchitobiosyldiphosphodolichol + GDP-alpha-D-mannose in the intracellular. GDPmannose:glycolipid 1,3-alpha-D-mannosyltransferase (EC 2.4.1.132), encoded by ALG2.
- GDP(2-) + beta-D-Mannosyldiacetylchitobiosyldiphosphodolichol <-> N,N'-Diacetylchitobiosyldiphosphodolichol + GDP-alpha-D-mannose in the intracellular. GDPmannose:chitobiosyldiphosphodolichol beta-D-mannosyltransferase (EC 2.4.1.142), encoded by ALG1.
- H(+) + UDP + N,N'-Diacetylchitobiosyldiphosphodolichol <-> UDP-N-acetyl-alpha-D-glucosamine(2-) + N-Acetyl-D-glucosaminyldiphosphodolichol in the intracellular. UDP-N-acetyl-D-glucosamine:N-acetyl-D-glucosaminyl diphosphodolichol N-acetyl-D-glucosaminyltransferase (EC 2.4.1.141), encoded by ALG14 or ALG13.
- UDP + MNXM4136 <-> UDP-N-acetyl-alpha-D-glucosamine(2-) + MNXM7900 in the intracellular. MNXR59986_i (EC 2.4.1.143), encoded by MGAT2.
- 2 H2O + MNXM9313 <-> 2 D-mannopyranose + MNXM7900 in the intracellular. R05984_c (EC 3.2.1.114), encoded by MAN2A1 or MAN2A2.
- 4 H2O + MNXM6479 <-> 4 D-mannopyranose + MNXM9328 in the intracellular. R05982_c (EC 3.2.1.113), encoded by MAN1A2 or MAN1A1 or MAN1B1 or MAN1C1.
- UDP + MNXM9313 <-> UDP-N-acetyl-alpha-D-glucosamine(2-) + MNXM9328 in the intracellular. R05983_c (EC 2.4.1.101), encoded by MGAT1.
- UDP + MNXM9270 <-> MNXM4136 + UDP-N-acetyl-alpha-D-glucosamine(2-) in the intracellular. MNXR59988_i (EC 2.4.1.145), encoded by MGAT4A or MGAT4D or MGAT4B.
- H2O + MNXM6479 <-> D-mannopyranose + MNXM7899 in the intracellular. alpha 1,2-mannosyloligosaccharide alpha-D-mannohydrolase (EC 3.2.1.113), encoded by MAN1A2 or MAN1A1 or MAN1B1 or MAN1C1.
- GDP(2-) + MNXM9296 <-> alpha-D-Mannosyl-beta-D-mannosyl-diacetylchitobiosyldiphosphodolichol + GDP-alpha-D-mannose in the intracellular. GDP-D-mannose:D-Man-alpha-(1->3)-D-Man-beta-(1->4)-D-GlcNAc-beta-(1->4)-D-GlcNAc-diphosphodolichol alpha-6-mannosyltransferase (EC 2.4.1.257), encoded by ALG2.
- Dolichyl diphosphate + MNXM9288 <-> Protein asparagine + MNXM9308 in the intracellular. R05976_c (EC 2.4.99.18), encoded by STT3A or STT3B or DAD1 or RPN2 or RPN1 or TUSC3 or DDOST.
- Dolichyl phosphate + MNXM9273 <-> Dolichyl phosphate D-mannose + MNXM9265 in the intracellular. MNXR36298_i (EC 2.4.1.260), encoded by ALG12.
- Dolichyl phosphate + MNXM9262 <-> Dolichyl phosphate D-mannose + (alpha-D-Mannosyl)4-beta-D-mannosyl-diacetylchitobiosyldiphosphodolichol in the intracellular. R06258_c (EC 2.4.1.258), encoded by ALG3.
- Dolichyl phosphate D-mannose + MNXM9273 <-> (alpha-D-Mannosyl)8-beta-D-mannosyl-diacetylchitobiosyldiphosphodolichol + Dolichyl phosphate in the intracellular. R06261_c (EC 2.4.1.261), encoded by ALG9.

Genes: ALG14, ALG13, ALG12, ALG3, FUT8, B4GALT1, B4GALT2, B4GALT3, MGAT2, MAN2A1, MAN2A2, MAN1A2, MAN1A1, MAN1B1, MAN1C1, MGAT4A, MGAT4D, MGAT4B, STT3A, STT3B, DAD1, RPN2, RPN1, TUSC3, DDOST, ALG2, ALG1, ALG9, MGAT1